L-isoleucine biosynthesis in Lachancea mirantina

Class: Amino-acid biosynthesis. Proteins placed by automatic annotation (unreviewed entries).

Sub-pathway: 2-oxobutanoate from L-threonine
Step 1 of 1: threonine ammonia-lyase (EC 4.3.1.19). Genes: LAMI_0D12178G (A0A1G4JFP5)
  L-threonine = 2-oxobutanoate + NH4(+) [RHEA:22108]

Sub-pathway: L-isoleucine from 2-oxobutanoate
Step 1 of 4: acetolactate synthase (EC 2.2.1.6). Genes: LAMI_0G05226G (A0A1G4K8S4)
  2 pyruvate + H(+) = (2S)-2-acetolactate + CO2 [RHEA:25249]
Step 2 of 4: ketol-acid reductoisomerase (NADP(+)) (EC 1.1.1.86); ketol-acid reductoisomerase [NAD(P)(+)] (EC 1.1.1.383). Genes: LAMI_0B03268G (A0A1G4IUM0)
  (2R)-2,3-dihydroxy-3-methylbutanoate + NADP(+) = (2S)-2-acetolactate + NADPH + H(+) [RHEA:22068]
  (2R,3R)-2,3-dihydroxy-3-methylpentanoate + NADP(+) = (S)-2-ethyl-2-hydroxy-3-oxobutanoate + NADPH + H(+) [RHEA:13493]
Step 3 of 4: dihydroxy-acid dehydratase (EC 4.2.1.9). Genes: LAMI_0A07976G (A0A1G4IR87)
  (2R)-2,3-dihydroxy-3-methylbutanoate = 3-methyl-2-oxobutanoate + H2O [RHEA:24809]
  (2R,3R)-2,3-dihydroxy-3-methylpentanoate = (S)-3-methyl-2-oxopentanoate + H2O [RHEA:27694]

Not placed at a step:
Other members. Genes: LAMI_0A05842G (A0A1G4IQ17)
